Organism: Secale cereale
Source: MapMan bin assignment (PLAZA 5.0)

Component ARP4 (2):
GWHGASIY027890, GWHGASIY031534

Component YAF9 (1):
GWHGASIY022065

Recruitment factor component SWC4 (1):
GWHGASIY004573

MapMan bin: Chromatin organisation > post-translational histone modification > histone acetylation > NuA4 histone acetyltransferase complex > module shared with NuA4/SWR1 complexes
Identifier: 12.3.1.1.5
Parent bin: Chromatin organisation > post-translational histone modification > histone acetylation > NuA4 histone acetyltransferase complex
Child terms with annotated genes: Chromatin organisation > post-translational histone modification > histone acetylation > NuA4 histone acetyltransferase complex > module shared with NuA4/SWR1 complexes > component ARP4 (2); Chromatin organisation > post-translational histone modification > histone acetylation > NuA4 histone acetyltransferase complex > module shared with NuA4/SWR1 complexes > component YAF9 (1); Chromatin organisation > post-translational histone modification > histone acetylation > NuA4 histone acetyltransferase complex > module shared with NuA4/SWR1 complexes > recruitment factor component SWC4 (1)
